Organism: Chryseobacterium artocarpi. Proteins placed by automatic annotation (unreviewed entries).

Sub-pathway: L-homocysteine from S-adenosyl-L-homocysteine
Step 1 of 1: adenosylhomocysteinase (EC 3.13.2.1). Genes: ahcY (BBI01_00485, A0A1B8ZZF3)
  S-adenosyl-L-homocysteine + H2O = L-homocysteine + adenosine [RHEA:21708]

Pathway: L-homocysteine biosynthesis (amino-acid biosynthesis) in Chryseobacterium artocarpi.
